Organism: Glycine max
Source: MapMan bin assignment (PLAZA 5.0)

Essential co-factor components (26):
Glyma.15G091200 LOC100500580 LOC100775818 LOC100776022 LOC100776096 LOC100778673 LOC100782614 LOC100783002 LOC100784029 LOC100786248 LOC100786962 LOC100790985 LOC100792016 LOC100797731 LOC100798194 LOC100801366 LOC100802355 LOC100807191 LOC100808370 LOC100810729 LOC100813221 LOC100814802 LOC100819388 LOC121174912 SODB
SODB2

Regulatory co-factor components (19):
LOC100788700, LOC100783539, Glyma.20G240400, LOC100776314, LOC100526901, LOC100799171, LOC100795042, LOC100306067, LOC100778043, LOC100820337, LOC100801140, LOC100788010, LOC100815839, LOC100799904, LOC100808436, LOC100810184, LOC100527868, LOC100779746, LOC100790239

MapMan bin: RNA biosynthesis > organelle machinery > RNA polymerase activities > plastid-encoded RNA polymerase (PEP) complex
Identifier: 15.6.1.2
Parent bin: RNA biosynthesis > organelle machinery > RNA polymerase activities
Child terms with annotated genes: RNA biosynthesis > organelle machinery > RNA polymerase activities > plastid-encoded RNA polymerase (PEP) complex > essential co-factor components (26); RNA biosynthesis > organelle machinery > RNA polymerase activities > plastid-encoded RNA polymerase (PEP) complex > regulatory co-factor components (19)
